# Biosynthesis of siderophore group nonribosomal peptides - Sinomonas puerhi
KEGG pathway spue01053
Organism: Sinomonas puerhi (Prokaryotes > Bacteria > Actinomycetota > Sinomonas)
Genes are placed on KEGG's reference pathway by orthology. The organism may not use every step.
Class: Metabolism > Metabolism of terpenoids and polyketides

Reactions
  Chorismate <=> Isochorismate (R01717, EC 5.4.4.2). Catalysed by isochorismate synthase: AB5L97_14655.

Other genes on the map
  AB5L97_07725
